L-methionine biosynthesis via de novo pathway in Phycicoccus elongatus Lp2

Class: Amino-acid biosynthesis. Proteins placed by automatic annotation (unreviewed entries).

Sub-pathway: L-homocysteine from O-succinyl-L-homoserine
Step 1 of 1. Genes: metZ (BN10_730015, N0E629)
  O-succinyl-L-homoserine + hydrogen sulfide = L-homocysteine + succinate [RHEA:27826]

Sub-pathway: L-homoserine from L-aspartate
Step 1 of 3: aspartate kinase (EC 2.7.2.4). Genes: ask (BN10_1000003, N0DXI1)
  L-aspartate + ATP = 4-phospho-L-aspartate + ADP [RHEA:23776]
Step 2 of 3: aspartate-semialdehyde dehydrogenase (EC 1.2.1.11). Genes: asd (BN10_1000002, N0DYQ0), asd (BN10_680084, N0E1L6)
  L-aspartate 4-semialdehyde + phosphate + NADP(+) = 4-phospho-L-aspartate + NADPH + H(+) [RHEA:24284]
Step 3 of 3: homoserine dehydrogenase (EC 1.1.1.3). Genes: hom (BN10_1140028, N0DZE2)
  L-homoserine + NAD(+) = L-aspartate 4-semialdehyde + NADH + H(+) [RHEA:15757]
  L-homoserine + NADP(+) = L-aspartate 4-semialdehyde + NADPH + H(+) [RHEA:15761]

Sub-pathway: L-methionine from L-homocysteine (MetH route)
Step 1 of 1: methionine synthase (EC 2.1.1.13). Genes: metH (BN10_560064, N0E3K4)
  (6S)-5-methyl-5,6,7,8-tetrahydrofolate + L-homocysteine = (6S)-5,6,7,8-tetrahydrofolate + L-methionine [RHEA:11172]

Sub-pathway: O-acetyl-L-homoserine from L-homoserine
Step 1 of 1: homoserine O-acetyltransferase (EC 2.3.1.31). Genes: metX (BN10_300036, N0E1W6)
  L-homoserine + acetyl-CoA = O-acetyl-L-homoserine + CoA [RHEA:13701]
